A KEGG organism pathway
Organism: Aristophania vespae (Prokaryotes > Bacteria > Alphaproteobacteria > Aristophania)
Genes are placed on KEGG's reference pathway by orthology. The organism may not use every step.

[Reactions]
L-Leucine <=> 4-Methyl-2-oxopentanoate. L-Leucine + 2-Oxoglutarate <=> 4-Methyl-2-oxopentanoate + L-Glutamate (R01090, EC 2.6.1.42). Catalysed by branched-chain amino acid aminotransferase: GT348_01215.
Enzyme N6-(dihydrolipoyl)lysine => Enzyme N6-(lipoyl)lysine. Enzyme N6-(dihydrolipoyl)lysine + NAD+ <=> Enzyme N6-(lipoyl)lysine + NADH + H+ (R07618, EC 1.8.1.4). Catalysed by dihydrolipoyl dehydrogenase: lpdA (GT348_03600).
(S)-3-Hydroxyisobutyrate <=> (S)-Methylmalonate semialdehyde. (S)-3-Hydroxyisobutyrate + NAD+ <=> (S)-Methylmalonate semialdehyde + NADH + H+ (R05066, EC 1.1.1.31). Catalysed by 3-hydroxyisobutyrate dehydrogenase: GT348_02710.
L-Valine <=> 3-Methyl-2-oxobutanoic acid. L-Valine + 2-Oxoglutarate <=> 3-Methyl-2-oxobutanoic acid + L-Glutamate (R01214, EC 2.6.1.42). Catalysed by branched-chain amino acid aminotransferase: GT348_01215.
L-Isoleucine <=> (S)-3-Methyl-2-oxopentanoic acid. L-Isoleucine + 2-Oxoglutarate <=> (S)-3-Methyl-2-oxopentanoic acid + L-Glutamate (R02199, EC 2.6.1.42). Catalysed by branched-chain amino acid aminotransferase: GT348_01215.

Name of this pathway: Valine, leucine and isoleucine degradation - Aristophania vespae
KEGG pathway bomb00280
Class: Metabolism > Amino acid metabolism
